# CLRN2
Organism: Homo sapiens
Evidence: text mining, prediction, high-throughput screens or automatic expansion of pathway diagrams; not curated as such by hand
Identifier: A0PK11
Protein name: Clarin-2

Text-mined or predicted regulation:
Transcription factors without a cited paper, each regulates transcription of CLRN2: FOS, HNF4A, TP53 [PAZAR, DoRothEA confidence D]

Intercellular roles and location: adhesion, cell adhesion, cell surface, intracellular, transmembrane